One subsystem of AGORA2 Paenibacillus antibioticophila GD11, a genome-scale metabolic model of Paenibacillus antibioticophila GD11, version 2.01: 5 reactions and 21 genes.
Reactions are grouped by the subsystem they have in other AGORA2 strains.

reaction | equation | compartment | EC | gene rule | PMID
UTP-Glucose-1-Phosphate Uridylyltransferase | D-Glucose 1-phosphate + H+ + UTP <-> Diphosphate + UDPglucose | cytoplasm | 2.7.7.9 | TX85_RS02820 or TX85_RS17465 | -
UDPglucose 4-Epimerase | UDPglucose <-> UDP-D-galactose(2-) | cytoplasm | 5.1.3.2 | TX85_RS20870 or TX85_RS13470 | -
Galactose-1-Phosphate Uridylyltransferase | D-galactopyranose 1-phosphate + H+ + UTP <-> Diphosphate + UDP-D-galactose(2-) | cytoplasm | 2.7.7.10, 2.7.7.64 | TX85_RS13465 | -
b-galactosidase | H2O + Lactose -> D-Galactose + D-glucose | cytoplasm | 3.2.1.23 | TX85_RS22580 or TX85_RS22615 or TX85_RS23535 or TX85_RS15240 or TX85_RS23330 or TX85_RS23145 or TX85_RS23385 or TX85_RS12515 or TX85_RS04630 or TX85_RS23320 or TX85_RS23570 or TX85_RS04720 or TX85_RS19330 or TX85_RS23965 or TX85_RS00230 | -
Galactokinase | ATP + D-Galactose -> ADP + D-galactopyranose 1-phosphate + H+ | cytoplasm | 2.7.1.6 | TX85_RS13475 | -

Genes: TX85_RS13475, TX85_RS13465, TX85_RS02820, TX85_RS17465, TX85_RS22580, TX85_RS22615, TX85_RS23535, TX85_RS15240, TX85_RS23330, TX85_RS23145, TX85_RS23385, TX85_RS12515, TX85_RS04630, TX85_RS23320, TX85_RS23570, TX85_RS04720, TX85_RS19330, TX85_RS23965, TX85_RS00230, TX85_RS20870, TX85_RS13470

Subsystem: Galactose metabolism